Pyridoxal 5'-phosphate biosynthesis in Propionibacterium cyclohexanicum

Class: Cofactor biosynthesis. Proteins placed by automatic annotation (unreviewed entries).

Member: pyridoxal 5'-phosphate synthase (glutamine hydrolyzing) (EC 4.3.3.6). Genes: pdxS (SAMN05443377_101126, A0A1H9PN41)
  aldehydo-D-ribose 5-phosphate + D-glyceraldehyde 3-phosphate + L-glutamine = pyridoxal 5'-phosphate + L-glutamate + phosphate + 3 H2O + H(+) [RHEA:31507]
Member: pyridoxal 5'-phosphate synthase (glutamine hydrolyzing) (EC 4.3.3.6); glutaminase (EC 3.5.1.2). Genes: pdxT (SAMN05443377_101127, A0A1H9PLH0)
  aldehydo-D-ribose 5-phosphate + D-glyceraldehyde 3-phosphate + L-glutamine = pyridoxal 5'-phosphate + L-glutamate + phosphate + 3 H2O + H(+) [RHEA:31507]
  L-glutamine + H2O = L-glutamate + NH4(+) [RHEA:15889]
